salicylate glucosides biosynthesis IV

Organism: Kalanchoe laxiflora
Source: KlaxifloraCyc enzyme list, placed on PMN pathways by enzyme name (computationally predicted pathway/genome database)

Reaction steps:
1. salicylate + UDP-α-D-glucose => salicylate 2-O-β-D-glucoside + UDP + H+ (EC 2.4.1; RXN-11658)
   enzyme: salicylate glucosyltransferase, encoded by Kalax.0850s0013, Kalax.0265s0033, Kalax.0151s0024, Kalax.1612s0001, Kalax.0013s0191

Genes (5): Kalax.0850s0013, Kalax.0265s0033, Kalax.0151s0024, Kalax.1612s0001, Kalax.0013s0191

Identifier: PWY-6762
Synonyms: SA glucosides biosynthesis IV; salicylate 2-O-β-D-glucoside biosynthesis; salicylic acid glucosides biosynthesis IV; SAG-β-D-glucoside biosynthesis; salicylic acid 2-O-β-D-glucoside biosynthesis
Pathway class: Salicylate Biosynthesis
Evidence in the reference record: experimental
References: PMID 20177744, 18248508

Summary (from the reference record of this pathway):
General Background Salicylic acid (salicylate; SA) is an aromatic compound commonly found throughout the plant kingdom that is also found in some bacteria. In plants SA affects numerous biological and physiological processes, including plant defense (via the systematic acquired resistance system [PMID 15283665, 12873532]), allelopathy, flowering, and stomatal movement. Given its important signaling role, plants often chemically modify SA by attaching glycosyl, methyl, or other groups to SA to alters its activity, volatility, or other properties. In particular, salicylate 2-O-β-D-glucoside (SAG) is believed to be more water-soluble than SA, thus enabling it enter the vacuole more easily via an ABC transporter or a H+-antiporter [PMID 15032822, 15871031]. This process may serve to prevent plants from being over-exposed to active SA and/or may enable the storage of this important signaling compound [PMID 18248508]. Notably, in some species, enzymes that perform this glucosylation are up-regulated as levels of SA rise. About This Pathway A number of plant species have been shown to catalyze the formation of SAG, such as Nicotiana tabacum (tobacco) [PMID 15871031], Populus (poplar) species and hybrids, [PMID 20177744, 17599371], Brassica napus [PMID 19449088], and Oryza sativa (rice) [PMID 12228500]. SAG may be further modified to produce additional salicylate glucosides that differ between species. For example, 2,5-dihydroxybenzoate 2-O-β-D-glucoside is made by Arabidopsis thaliana col (see salicylate glucosides biosynthesis I) [PMID 18248508].
